Organism: Fusarium langsethiae. Proteins placed by automatic annotation (unreviewed entries).

Sub-pathway: L-glutamate from 2-oxoglutarate and L-glutamine (NAD(+) route)
Step 1 of 1: glutamate synthase (NADH) (EC 1.4.1.14). Genes: FLAG1_03865 (A0A0M9EZX9)
  2 L-glutamate + NAD(+) = L-glutamine + 2-oxoglutarate + NADH + H(+) [RHEA:13753]

Pathway: L-glutamate biosynthesis via GLT pathway (amino-acid biosynthesis) in Fusarium langsethiae.
